# DNA damage response > homologous recombination repair (HR) > Smc5-Smc6 complex > NSE5-NSE6 subcomplex > component NSE6/SNI1

Organism: Avicennia marina
Source: MapMan bin assignment (PLAZA 5.0)

Genes assigned to this bin (1):
- MSTRG.15834

Identifier: 14.3.6.3.2
Parent bin: DNA damage response > homologous recombination repair (HR) > Smc5-Smc6 complex > NSE5-NSE6 subcomplex
